Selenocysteinyl-tRNA(Sec) biosynthesis in Desulforamulus hydrothermalis Lam5 = DSM 18033

Class: Aminoacyl-tRNA biosynthesis. Proteins placed by automatic annotation (unreviewed entries).

Sub-pathway: L-seryl-tRNA(Sec) from L-serine and tRNA(Sec)
Step 1 of 1: serine--tRNA ligase (EC 6.1.1.11). Genes: serS (DESHY_40072, K8DZI8)
  tRNA(Ser) + L-serine + ATP = L-seryl-tRNA(Ser) + AMP + diphosphate + H(+) [RHEA:12292]
  tRNA(Sec) + L-serine + ATP = L-seryl-tRNA(Sec) + AMP + diphosphate + H(+) [RHEA:42580]

Sub-pathway: selenocysteinyl-tRNA(Sec) from L-seryl-tRNA(Sec) (bacterial route)
Step 1 of 1: L-seryl-tRNA(Sec) selenium transferase (EC 2.9.1.1). Genes: selA (DESHY_10128, K8E688)
  L-seryl-tRNA(Sec) + selenophosphate + H(+) = L-selenocysteinyl-tRNA(Sec) + phosphate [RHEA:22728]
